Polycomb repressive complex - Moniliophthora roreri
KEGG pathway mrr03083
Organism: Moniliophthora roreri (Eukaryotes > Fungi > Basidiomycetes > Agaricomycetes)
Projected from a reference pathway through KEGG orthologs, so not all of it need apply to this organism.
Class: Genetic Information Processing > Chromosome

## Genes
Moror_17194: coatomer beta subunit [K11462]
Moror_7259: retinoblastoma binding protein 4 [K10752]
Moror_1053: putative forkhead-like transcriptional regulator [K09404]
Moror_4486: ubiquitin-conjugating enzyme e2 [K06689; EC 2.3.2.23]
Moror_7048: hypothetical protein [K11844; EC 3.4.19.12]
Moror_856: scf complex subunit skp1 [K03094]
Moror_5545: sulfur metabolism regulator [K03094]
Moror_8968: ubiquitin carboxyl-terminal hydrolase 5 [K11838; EC 3.4.19.12]
Moror_7442: casein kinase ii beta 1 subunit [K03115]
Moror_11394: casein kinase subunit ii beta [K03115]
Moror_11374: wd repeat protein [K11805]
Moror_1253: testis-expressed sequence 10 protein [K14827]
Moror_122: wd repeat-containing protein 5 [K14963]
Moror_1111: wd repeat-containing protein 5 [K14963]
Moror_222: histone deacetylase [K06067; EC 3.5.1.98]
Moror_5056: histone deacetylase rpd3 [K06067; EC 3.5.1.98]
Moror_10610: histone deacetylase rpd3 [K06067; EC 3.5.1.98]
Moror_2014: histone deacetylase 1 [K06067; EC 3.5.1.98]
